Organism: Eragrostis tef
Source: PlantRegMap
Method: promoter motif matches that lie in conserved elements or pass the FunTFBS conservation filter

Targets with a functional binding site (FunTFBS) (27):
augustus_masked-scaffold1039-abinit-gene-0.9, maker-scaffold10268-augustus-gene-0.30, maker-scaffold10287-augustus-gene-0.37, maker-scaffold11114-augustus-gene-0.51, maker-scaffold13309-snap-gene-0.34, maker-scaffold13309-snap-gene-0.37, maker-scaffold14816-snap-gene-0.27, maker-scaffold1639-augustus-gene-1.16, maker-scaffold1711-snap-gene-0.6, maker-scaffold2176-snap-gene-2.14, maker-scaffold2583-augustus-gene-0.22, maker-scaffold2914-snap-gene-2.35, maker-scaffold3441-augustus-gene-0.38, maker-scaffold4546-snap-gene-0.44, maker-scaffold5342-snap-gene-1.42, maker-scaffold6081-snap-gene-0.26, maker-scaffold6207-snap-gene-0.30, maker-scaffold654-augustus-gene-0.32, maker-scaffold674-snap-gene-0.29, maker-scaffold7349-snap-gene-1.49, maker-scaffold8553-snap-gene-0.27, maker-scaffold8601-snap-gene-1.11, maker-scaffold9093-augustus-gene-0.6, maker-scaffold9319-augustus-gene-0.32, maker-scaffold9972-augustus-gene-1.46,
snap_masked-scaffold3572-abinit-gene-0.29, snap_masked-scaffold7048-abinit-gene-0.23

Targets with a motif in a conserved element (31):
augustus_masked-scaffold2636-abinit-gene-0.8, maker-scaffold1137-snap-gene-0.41, maker-scaffold1278-snap-gene-3.22, maker-scaffold16401-augustus-gene-0.8, maker-scaffold2197-snap-gene-1.46, maker-scaffold2244-augustus-gene-2.29, maker-scaffold245-snap-gene-0.22, maker-scaffold2532-snap-gene-1.25, maker-scaffold2788-augustus-gene-2.19, maker-scaffold2901-augustus-gene-0.34, maker-scaffold3701-augustus-gene-0.42, maker-scaffold4106-snap-gene-0.32, maker-scaffold4168-snap-gene-1.30, maker-scaffold4314-snap-gene-4.18, maker-scaffold4514-augustus-gene-0.17, maker-scaffold458-snap-gene-0.40, maker-scaffold4826-snap-gene-0.34, maker-scaffold4977-augustus-gene-1.25, maker-scaffold5280-snap-gene-0.40, maker-scaffold5383-snap-gene-1.11, maker-scaffold5595-snap-gene-0.15, maker-scaffold5830-snap-gene-0.29, maker-scaffold6004-snap-gene-1.60, maker-scaffold6285-snap-gene-0.35, maker-scaffold6383-augustus-gene-1.35,
maker-scaffold762-augustus-gene-2.34, maker-scaffold8624-snap-gene-0.20, maker-scaffold869-snap-gene-0.32, snap_masked-scaffold2737-abinit-gene-1.20, snap_masked-scaffold520-abinit-gene-3.20, snap_masked-scaffold5246-abinit-gene-1.3

Regulon: snap_masked-scaffold3774-abinit-gene-0.7 targets
